CTP biosynthesis via de novo pathway in Didymella exigua CBS 183.55

Class: Pyrimidine metabolism. Proteins placed by automatic annotation (unreviewed entries).

Sub-pathway: CTP from UDP
Step 2 of 2: CTP synthase (glutamine hydrolyzing) (EC 6.3.4.2). Genes: M421DRAFT_421774 (A0A6A5RIX5)
  UTP + L-glutamine + ATP + H2O = CTP + L-glutamate + ADP + phosphate + 2 H(+) [RHEA:26426]
